Organism: Physcomitrium patens
Source: MapMan bin assignment (MapMan store resource 542)

Genes assigned to this bin (2):
- pp3c23_16670v3.1
- pp3c13_22640v3.1

MapMan bin: Multi-process regulation > ROP-GTPase regulatory system > RopGEF guanine nucleotide exchange factor activities > exchange factor (SWAP70)
Identifier: 27.5.3.3
Parent bin: Multi-process regulation > ROP-GTPase regulatory system > RopGEF guanine nucleotide exchange factor activities
